Organism: Drosophila melanogaster
EC: 2.7.7.41

## Reactions catalysed
PA(16:0/16:0) => CDP-DG(16:0/16:0)

## Function
Required for the regeneration of the signaling molecule phosphatidylinositol 4,5-bisphosphate (PtdInsP2) from phosphatidic acid and maintenance of its steady supply during signaling thus plays an essential role during phospholipase C-mediated transduction.

Enzyme or complex: Phosphatidate cytidylyltransferase 1 (Phosphatidate cytidylyltransferase, photoreceptor-specific, CdsA, UniProt Q9VSE0)